S-adenosylmethioninamine biosynthesis in Neohortaea acidophila

Class: Amine and polyamine biosynthesis. Proteins placed by automatic annotation (unreviewed entries).

Other members. Genes: BDY17DRAFT_324101 (A0A6A6PTD3)
